# Carbon fixation pathways in prokaryotes - Hydrogenobaculum sp. Y04AAS1
KEGG pathway hya00720
Organism: Hydrogenobaculum sp. Y04AAS1 (Prokaryotes > Bacteria > Aquificota > Hydrogenobaculum)
Projected from a reference pathway through KEGG orthologs, so not all of it need apply to this organism.
Class: Metabolism > Energy metabolism

Carbon fixation is an important pathway for autotrophs living in various environments. Plants and cyanobacteria fix CO2 as organic compounds using solar energy mainly by the reductive pentose phosphate cycle (also called Calvin cycle, Calvin-Benson cycle, or Calvin-Benson-Bassham cycle). There are, at least, five additional carbon fixation pathways known to exist in autotrophic bacteria and archaea, which differ in reducing compounds, energy source, and oxygen sensitivity of enzymes. (i) The reductive citric acid cycle (Arnon-Buchanan cycle) is found in microaerophiles and anaerobes, such as green sulfur bacteria. In one complete turn of this cycle, four molecules of CO2 are fixed by the enzymes that are sensitive to oxygen, resulting in the production of one molecule of oxaloacetate, which is itself an intermediate of the cycle. (ii) The reductive acetyl-CoA pathway (Wood-Ljungdahl pathway) is found in strictly anaerobic bacteria and archaea (Proteobacteria, Planctomycetes, Spirochaetes, and Euryarchaeota), some of which are methane-forming. A bifunctional enzyme, carbon monoxide dehydrogenase/acetyl-CoA synthase, catalyzes the reactions from CO2 to CO and from CO2 to a methyl group, and then to generate acetyl-CoA. (iii) The 3-hydroxypropionate bicycle is found in some green non-sulphur bacteria of the family Chloroflexaceae. In one complete turn of this bicycle, three molecules of bicarbonate are converted into one molecule of pyruvate. In addition, this bicycle provides the secondary benefit of useful intermediates for biosynthesis: acetyl-CoA, glyoxylate, and succinyl-CoA. (iv) The hydroxypropionate-hydroxybutyrate cycle is found in aerobic Crenarchaeota, Acidianus, Metallosphaera, and Sulfolobales. Some of the intermediates and the carboxylation reactions are the same as in the 3-hydroxypropionate bicycle. One complete turn of this cycle generates two molecules of acetyl-CoA, one of which is reutilized in the the cycle and the other is removed for cell material biosynthesis. (v) The dicarboxylate-hydroxybutyrate cycle was named after its intermediates: succinate (a kind of dicarboxylate) and hydroxybutyrate. This cycle has been found only in Ignicoccus hospitals, a strictly anaerobic hyperthermophilic archaea. Recent genome study suggests that this cycle may exist in Desulfurococcales (to which Ignicoccus belongs) and Thermoproteales (a taxon close to the origin of archaea). The first half of the cycle, from acetyl-CoA to succinate-CoA, corresponds to the reductive citric acid cycle and the latter half of the cycle, from succinate-CoA to two molecules of acetyl-CoA, corresponds to the hydroxypropionate-hydroxybutyrate cycle.

Reductive citrate cycle (Arnon-Buchanan cycle) (module M00173, complete in this genome):
(1) Acetyl-CoA => Pyruvate. 2 Reduced ferredoxin + Acetyl-CoA + CO2 + 2 H+ <=> 2 Oxidized ferredoxin + Pyruvate + CoA (R01196, EC 1.2.7.1, 1.2.7.11). Catalysed by pyruvate ferredoxin oxidoreductase alpha subunit: HY04AAS1_0042, HY04AAS1_1635; pyruvate ferredoxin oxidoreductase beta subunit: HY04AAS1_0041, HY04AAS1_1636; pyruvate ferredoxin oxidoreductase delta subunit: HY04AAS1_0039; pyruvate ferredoxin oxidoreductase gamma subunit: HY04AAS1_0040, HY04AAS1_1637; 2-oxoglutarate/2-oxoacid ferredoxin oxidoreductase subunit alpha: HY04AAS1_0082, HY04AAS1_1436; 2-oxoglutarate/2-oxoacid ferredoxin oxidoreductase subunit beta: HY04AAS1_0537, HY04AAS1_1437.
(2) Pyruvate => Phosphoenolpyruvate. ATP + Pyruvate + H2O <=> AMP + Phosphoenolpyruvate + Orthophosphate (R00199, EC 2.7.9.2). Catalysed by pyruvate, water dikinase: HY04AAS1_1583.
(3) Phosphoenolpyruvate => Oxaloacetate. Reaction R00345. No gene is listed for this step.
- Alternative to steps 2-3: Pyruvate => Oxaloacetate. ATP + Pyruvate + HCO3- <=> ADP + Orthophosphate + Oxaloacetate (R00344, EC 6.4.1.1). Catalysed by pyruvate carboxylase subunit A: HY04AAS1_0779; pyruvate carboxylase subunit B: HY04AAS1_0631.
(4) Oxaloacetate => (S)-Malate. (S)-Malate + NAD+ <=> Oxaloacetate + NADH + H+ (R00342, EC 1.1.1.37). Catalysed by malate dehydrogenase: HY04AAS1_0605.
(5) (S)-Malate <=> Fumarate. (S)-Malate <=> Fumarate + H2O (R01082, EC 4.2.1.2). Catalysed by fumarate hydratase, class II: HY04AAS1_0494.
(6) Fumarate <=> Succinate. Succinate + NAD+ <=> Fumarate + NADH + H+ (R00402, EC 1.3.1.6). Catalysed by NADH-dependent fumarate reductase subunit A: HY04AAS1_0635; NADH-dependent fumarate reductase subunit B: HY04AAS1_0305; NADH-dependent fumarate reductase subunit C: HY04AAS1_1584; NADH-dependent fumarate reductase subunit D: HY04AAS1_0565; NADH-dependent fumarate reductase subunit E: HY04AAS1_1480.
(7) Succinate => Succinyl-CoA. ATP + Succinate + CoA <=> ADP + Orthophosphate + Succinyl-CoA (R00405, EC 6.2.1.5). Catalysed by succinyl-CoA synthetase alpha subunit: HY04AAS1_0924; succinyl-CoA synthetase beta subunit: HY04AAS1_0925.
(8) Succinyl-CoA => 2-Oxoglutarate. 2 Reduced ferredoxin + Succinyl-CoA + CO2 + 2 H+ <=> 2 Oxidized ferredoxin + 2-Oxoglutarate + CoA (R01197, EC 1.2.7.11, 1.2.7.3). Catalysed by 2-oxoglutarate/2-oxoacid ferredoxin oxidoreductase subunit alpha: HY04AAS1_0082, HY04AAS1_1436; 2-oxoglutarate/2-oxoacid ferredoxin oxidoreductase subunit beta: HY04AAS1_0537, HY04AAS1_1437.
(9) 2-Oxoglutarate => Isocitrate. Isocitrate + NADP+ <=> 2-Oxoglutarate + CO2 + NADPH + H+ (R00267, EC 1.1.1.42). Catalysed by isocitrate dehydrogenase: HY04AAS1_1432.
(10) Isocitrate => cis-Aconitate. Isocitrate <=> cis-Aconitate + H2O (R01900, EC 4.2.1.3). Catalysed by aconitate hydratase A / 2-methylisocitrate dehydratase: HY04AAS1_0606.
(11) cis-Aconitate => Citrate. Citrate <=> cis-Aconitate + H2O (R01325, EC 4.2.1.3). Catalysed by aconitate hydratase A / 2-methylisocitrate dehydratase: HY04AAS1_0606.
(12) Citrate => (3S)-Citryl-CoA. ATP + Citrate + CoA <=> ADP + Orthophosphate + (3S)-Citryl-CoA (R01322, EC 6.2.1.18). Catalysed by citryl-CoA synthetase large subunit: HY04AAS1_1267; citryl-CoA synthetase small subunit: HY04AAS1_1266.
(13) (3S)-Citryl-CoA => Oxaloacetate + Acetyl-CoA. (3S)-Citryl-CoA <=> Acetyl-CoA + Oxaloacetate (R00354, EC 4.1.3.34). Catalysed by citryl-CoA lyase: HY04AAS1_1379.

Further reactions:
- Acetyl-CoA => Malonyl-CoA. ATP + Acetyl-CoA + HCO3- <=> ADP + Orthophosphate + Malonyl-CoA (R00742, EC 6.4.1.2). Catalysed by acetyl-CoA carboxylase, biotin carboxylase subunit: HY04AAS1_1377; acetyl-CoA carboxylase carboxyl transferase subunit alpha: HY04AAS1_1026; acetyl-CoA carboxylase carboxyl transferase subunit beta: HY04AAS1_0829; acetyl-CoA carboxylase biotin carboxyl carrier protein: HY04AAS1_0355.
- 10-Formyltetrahydrofolate => 5,10-Methenyltetrahydrofolate. 5,10-Methenyltetrahydrofolate + H2O <=> 10-Formyltetrahydrofolate + H+ (R01655, EC 3.5.4.9). Catalysed by methylenetetrahydrofolate dehydrogenase (NADP+) / methenyltetrahydrofolate cyclohydrolase: HY04AAS1_0893.
- 5,10-Methenyltetrahydrofolate => 5,10-Methylenetetrahydrofolate. 5,10-Methylenetetrahydrofolate + NADP+ <=> 5,10-Methenyltetrahydrofolate + NADPH (R01220, EC 1.5.1.5). Catalysed by methylenetetrahydrofolate dehydrogenase (NADP+) / methenyltetrahydrofolate cyclohydrolase: HY04AAS1_0893.
- 5,10-Methylenetetrahydrofolate => 5-Methyltetrahydrofolate. 5-Methyltetrahydrofolate + NAD+ <=> 5,10-Methylenetetrahydrofolate + NADH + H+ (R07168, EC 1.5.1.54). Catalysed by methylenetetrahydrofolate reductase (NADH): HY04AAS1_1567.
- Acetate => Acetyl-CoA. ATP + Acetate + CoA <=> AMP + Diphosphate + Acetyl-CoA (R00235, EC 6.2.1.1). Catalysed by acetyl-CoA synthetase: HY04AAS1_0089.

Modules complete in this genome:
- Reductive citrate cycle (Arnon-Buchanan cycle) (M00173)
